Organism: Lactiplantibacillus fabifermentans DSM 21115. Proteins placed by automatic annotation (unreviewed entries).

Sub-pathway: UDP from UMP (UMPK route)
Step 1 of 1: UMP kinase (EC 2.7.4.22). Genes: pyrH (DY78_GL001165, A0A0R2NLK6)
  UMP + ATP = UDP + ADP [RHEA:24400]

Sub-pathway: CTP from UDP
Step 2 of 2: CTP synthase (glutamine hydrolyzing) (EC 6.3.4.2). Genes: pyrG (DY78_GL001373, A0A0R2NPC8)
  UTP + L-glutamine + ATP + H2O = CTP + L-glutamate + ADP + phosphate + 2 H(+) [RHEA:26426]
  L-glutamine + H2O = L-glutamate + NH4(+) [RHEA:15889]
  UTP + NH4(+) + ATP = CTP + ADP + phosphate + 2 H(+) [RHEA:16597]

Pathway: CTP biosynthesis via de novo pathway (pyrimidine metabolism) in Lactiplantibacillus fabifermentans DSM 21115.
